L-isoleucine biosynthesis in Dyella psychrodurans

Class: Amino-acid biosynthesis. Proteins placed by automatic annotation (unreviewed entries).

Sub-pathway: 2-oxobutanoate from L-threonine
Step 1 of 1: threonine ammonia-lyase (EC 4.3.1.19). Genes: ilvA (DWU99_11325, A0A370X7G8)
  L-threonine = 2-oxobutanoate + NH4(+) [RHEA:22108]

Sub-pathway: L-isoleucine from 2-oxobutanoate
Step 1 of 4: acetolactate synthase (EC 2.2.1.6). Genes: ilvB (DWU99_11315, A0A370X7H3), ilvN (DWU99_11320, A0A370X7R3)
  2 pyruvate + H(+) = (2S)-2-acetolactate + CO2 [RHEA:25249]
Step 2 of 4: ketol-acid reductoisomerase (NADP(+)) (EC 1.1.1.86); ketol-acid reductoisomerase [NAD(P)(+)] (EC 1.1.1.383). Genes: ilvC (DWU99_11305, A0A370X7A0)
  (2R)-2,3-dihydroxy-3-methylbutanoate + NADP(+) = (2S)-2-acetolactate + NADPH + H(+) [RHEA:22068]
  (2R,3R)-2,3-dihydroxy-3-methylpentanoate + NADP(+) = (S)-2-ethyl-2-hydroxy-3-oxobutanoate + NADPH + H(+) [RHEA:13493]
Step 3 of 4: dihydroxy-acid dehydratase (EC 4.2.1.9). Genes: ilvD (DWU99_11300, A0A370X7V7)
  (2R)-2,3-dihydroxy-3-methylbutanoate = 3-methyl-2-oxobutanoate + H2O [RHEA:24809]
  (2R,3R)-2,3-dihydroxy-3-methylpentanoate = (S)-3-methyl-2-oxopentanoate + H2O [RHEA:27694]
Step 4 of 4: branched-chain-amino-acid transaminase (EC 2.6.1.42). Genes: ilvE (DWU99_06410, A0A370X9Q6)
  L-leucine + 2-oxoglutarate = 4-methyl-2-oxopentanoate + L-glutamate [RHEA:18321]
  L-isoleucine + 2-oxoglutarate = (S)-3-methyl-2-oxopentanoate + L-glutamate [RHEA:24801]
  L-valine + 2-oxoglutarate = 3-methyl-2-oxobutanoate + L-glutamate [RHEA:24813]
Step 4 of 4: branched-chain-amino-acid transaminase (EC 2.6.1.42). Genes: ilvE (DWU99_11280, A0A370X7S0)
  L-isoleucine + 2-oxoglutarate = (S)-3-methyl-2-oxopentanoate + L-glutamate [RHEA:24801]
  L-valine + 2-oxoglutarate = 3-methyl-2-oxobutanoate + L-glutamate [RHEA:24813]
  L-leucine + 2-oxoglutarate = 4-methyl-2-oxopentanoate + L-glutamate [RHEA:18321]
